AGORA2 Bacillus pseudomycoides 219298: Biotin metabolism
Organism: Bacillus pseudomycoides 219298
5 reactions and 8 genes.

1. 8-amino-7-oxononanoate synthase, EC 2.3.1.47
   L-alanine + H+ + Pimeloyl-CoA <-> 8-Amino-7-oxononanoate + CO2 + CoA  (cytosol)
   Genes: Bacillus_pseudomycoides_219298__.RAST.CDS.1285
   MetaNetX MNXR733

2. adenosylmethionine-8-amino-7-oxononanoate transaminase, EC 2.6.1.62
   8-Amino-7-oxononanoate + S-Adenosyl-L-methionine <-> S-Adenosyl-4-methylthio-2-oxobutanoate + 7,8-Diaminononanoate  (cytosol)
   Genes: Bacillus_pseudomycoides_219298__.RAST.CDS.4953 or Bacillus_pseudomycoides_219298__.RAST.CDS.1287
   MetaNetX MNXR700

3. dethiobiotin synthase, EC 6.3.3.3
   ATP + CO2 + 7,8-Diaminononanoate -> ADP + Dethiobiotin + 3 H+ + phosphate  (cytosol)
   Genes: Bacillus_pseudomycoides_219298__.RAST.CDS.1286
   MetaNetX MNXR1455

4. Biotin synthase, EC 2.8.1.6
   S-Adenosyl-L-methionine + Dethiobiotin + Sulfur -> Biotin + 5-Deoxyadenosine + H+ + L-methionine  (cytosol)
   Genes: Bacillus_pseudomycoides_219298__.RAST.CDS.1282
   MetaNetX MNXR81823

5. biotin-carboxyl-carrier-protein:carbon-dioxide ligase (ADP-forming)
   Holocarboxylase (biotin covalent bound to Lys residue of apoC) + ATP + Bicarbonate -> ADP + Carboxybiotin-carboxyl-carrier protein + H+ + phosphate  (cytosol)
   Genes: Bacillus_pseudomycoides_219298__.RAST.CDS.4253 and Bacillus_pseudomycoides_219298__.RAST.CDS.1355 and unknown gene and Bacillus_pseudomycoides_219298__.RAST.CDS.1354